Pyrimidine biosynthesis in Luteolibacter luteus G-1-1-1

Genome GCF_012913485.1 (Verrucomicrobiota); 9 of 10 orthologous groups present.

- PyrB, Asparta (COG0540; Hte carbamoyltransferase, catalytic subunit): HHL09_RS18855 (WP_169456179.1, 306 aa)
- AllB, Dihydroorotase (COG0044; EC 3.5.2.3): HHL09_RS09815 (WP_169454437.1, 442 aa), HHL09_RS25390 (WP_169457456.1, 428 aa)
  (S)-dihydroorotate + H2O = N-carbamoyl-L-aspartate + H(+)
- PyrD, Dihydroorotate dehydrogenase (COG0167; EC 1.3.5.2): HHL09_RS23685 (WP_169457144.1, 349 aa)
  (S)-dihydroorotate + a quinone = orotate + a quinol
- PyrE, Orotate phosphoribosyltransferase (COG0461; EC 2.4.2.10): HHL09_RS11925 (WP_169454862.1, 188 aa)
  orotidine 5'-phosphate + diphosphate = orotate + 5-phospho-alpha-D-ribose 1-diphosphate
- PyrF, Orotidine-5'-phosphate decarboxylase (COG0284; EC 4.1.1.23): HHL09_RS16945 (WP_169455801.1, 259 aa)
  orotidine 5'-phosphate + H(+) = UMP + CO2
- Adk, Adenylate kinase (COG0563; EC 2.7.4.3): HHL09_RS09625 (WP_169454352.1, 220 aa), HHL09_RS10130 (WP_169454528.1, 197 aa), HHL09_RS17970 (WP_169456012.1, 210 aa), HHL09_RS19150 (WP_169456235.1, 177 aa)
  AMP + ATP = 2 ADP
- PyrH, Uridylate kinase (COG0528; EC 2.7.4.22): HHL09_RS17985 (WP_169456015.1, 251 aa)
  UMP + ATP = UDP + ADP
- Ndk, Nucleoside diphosphate kinase (COG0105; EC 2.7.4.6): HHL09_RS02935 (WP_169452997.1, 143 aa)
  (1) a ribonucleoside 5'-diphosphate + ATP = a ribonucleoside 5'-triphosphate + ADP. (2) a 2'-deoxyribonucleoside 5'-diphosphate + ATP = a 2'-deoxyribonucleoside 5'-triphosphate + ADP
- PyrG, CTP synthase (UTP-ammonia lyase) (COG0504; EC 6.3.4.2): HHL09_RS04175 (WP_169453222.1, 538 aa)
  UTP + L-glutamine + ATP + H2O = CTP + L-glutamate + ADP + phosphate + 2 H(+)
Not found in this genome: PyrC (COG0418)
